# Protein modification > targeting peptide maturation > mitochondrion > preprotein processing peptidase (ICP55)

Organism: Zea mays
Source: MapMan bin assignment (PLAZA 5.0)

Genes assigned to this bin (2):
- LOC100283733 (uncharacterized LOC100283733)
- LOC103639488 (intermediate cleaving peptidase 55, mitochondrial)

Identifier: 18.11.2.3
Parent bin: Protein modification > targeting peptide maturation > mitochondrion
